# Cobalamin transport and metabolism - Syngnathus scovelli (Gulf pipefish)
KEGG pathway sscv04980
Organism: Syngnathus scovelli (Gulf pipefish) (Eukaryotes > Animals > Fishes > other Teleostei)
Genes are placed on KEGG's reference pathway by orthology. The organism may not use every step.
Class: Organismal Systems > Digestive system

Interactions and regulation (reference wiring, genes placed by orthology)
znf143b binds hcfc1a.
znf143b is linked to thap11 (relation type not given).
hcfc1a induces expression of mmachc.
mmab activates Cob(II)alamin by binding.
Cobamide coenzyme activates mmut.
Cobamide coenzyme binds mmaa.
mmaa binds mmut.
tcn2 binds Cyanocobalamin/Methylcobalamin/Cobamide coenzyme.
tcn2 dissociates from Cyanocobalamin/Methylcobalamin/Cobamide coenzyme.
Hydroxocobalamin/Cyanocobalamin/Methylcobalamin activates mmachc by binding.
Cob(II)alamin binds mmadhca.
Cob(II)alamin activates mmadhca by binding.
mmadhca changes state to Cob(II)alamin.
[Methionine synthase]-cob(II)alamin activates mtrr by binding.

Genes
mtr (125990974): methionine synthase [K00548; EC 2.1.1.13]
mtrr (125985662): methionine synthase reductase isoform X1 [K00597; EC 1.16.1.8]
mmab (125993520): corrinoid adenosyltransferase [K00798; EC 2.5.1.17]
mmut (125989918): methylmalonyl-CoA mutase, mitochondrial [K01847; EC 5.4.99.2]
abcd4 (125990024): lysosomal cobalamin transporter ABCD4 isoform X1 [K05678; EC 7.6.2.8]
mmaa (125969576): GTPase [K07588; EC 3.6.5.-]
prdx2 (125968786): peroxiredoxin-2 [K13279; EC 1.11.1.24]
prdx1 (125985392): peroxiredoxin-1 [K13279; EC 1.11.1.24]
lmbrd1 (125978642): LMBR1 domain-containing protein 1 [K14617]
mmachc (125973328): cyanocobalamin reductase / alkylcobalamin dealkylase isoform X1 [K14618; EC 1.16.1.6, 2.5.1.151]
tcn2 (125993620): transcobalamin-2 [K14619]
hcfc1a (125977207): host cell factor 1a [K14966]
znf143b (125970921): zinc finger protein 143 isoform X1 [K20828]
thap11 (125967777): THAP domain-containing protein 11 [K23211]
mmadhca (125988791): cobalamin trafficking protein CblD [K26006]
